Organism: Sorghum bicolor
Source: MapMan bin assignment (PLAZA 5.0)

Genes assigned to this bin (1):
- LOC8077442 (beta-ureidopropionase)

MapMan bin: Nucleotide metabolism > pyrimidines > catabolism > beta-ureidopropionase (PYD3)
Identifier: 6.2.4.5
Parent bin: Nucleotide metabolism > pyrimidines > catabolism
